Organism: Miscanthus sinensis
Source: MapMan bin assignment (PLAZA 5.0)

Genes assigned to this bin (2):
- Misin10G025400
- Misin09G042000

MapMan bin: Solute transport > carrier-mediated transport > APC superfamily > cation:chloride co-transporter (CCC)
Identifier: 24.2.3.9
Parent bin: Solute transport > carrier-mediated transport > APC superfamily
